Pathway: Chloroalkane and chloroalkene degradation - Brevibacterium aurantiacum
KEGG pathway blin00625
Organism: Brevibacterium aurantiacum (Prokaryotes > Bacteria > Actinomycetota > Brevibacterium)
The steps and any description are KEGG's general ones. This genome's genes are matched to them by orthology.
Class: Metabolism > Xenobiotics biodegradation and metabolism

Reactions
  Formaldehyde => Formate. Formaldehyde + NAD+ + H2O <=> Formate + NADH + H+ (R00604, EC 1.2.1.46). Catalysed by glutathione-independent formaldehyde dehydrogenase: BLSMQ_0185.
  Chloroacetaldehyde => Chloroacetic acid. Chloroacetaldehyde + NAD+ + H2O <=> Chloroacetic acid + NADH + H+ (R05286, EC 1.2.1.3). Catalysed by aldehyde dehydrogenase (NAD+): BLSMQ_0684, BLSMQ_3246.
  trans-3-Chloro-2-propene-1-ol => trans-3-Chloroallyl aldehyde. trans-3-Chloro-2-propene-1-ol + NAD+ <=> trans-3-Chloroallyl aldehyde + NADH + H+ (R05233, EC 1.1.1.1). Catalysed by S-(hydroxymethyl)glutathione dehydrogenase / alcohol dehydrogenase: BLSMQ_0326; alcohol dehydrogenase, propanol-preferring: BLSMQ_1202, BLSMQ_2632.
  trans-3-Chloroallyl aldehyde => trans-3-Chloroacrylic acid. trans-3-Chloroallyl aldehyde + H2O <=> trans-3-Chloroacrylic acid + 2 H+ (R05237, EC 1.2.1.3). Catalysed by aldehyde dehydrogenase (NAD+): BLSMQ_0684, BLSMQ_3246.
  cis-3-Chloro-2-propene-1-ol => cis-3-Chloroallyl aldehyde. cis-3-Chloro-2-propene-1-ol + NAD+ <=> cis-3-Chloroallyl aldehyde + NADH + H+ (R05234, EC 1.1.1.1). Catalysed by S-(hydroxymethyl)glutathione dehydrogenase / alcohol dehydrogenase: BLSMQ_0326; alcohol dehydrogenase, propanol-preferring: BLSMQ_1202, BLSMQ_2632.
  cis-3-Chloroallyl aldehyde => cis-3-Chloroacrylic acid. cis-3-Chloroallyl aldehyde + H2O <=> cis-3-Chloroacrylic acid + 2 H+ (R05238, EC 1.2.1.3). Catalysed by aldehyde dehydrogenase (NAD+): BLSMQ_0684, BLSMQ_3246.

Compounds on the reference map, across all species
CO2; Acetyl-CoA; Glyoxylate; Formate; Formaldehyde; Acetaldehyde; Glycolate; Oxalate; 3-Oxopropanoate; CO; Ethylene glycol; Acetylene; Dichloromethane; Ethylene; Ethylene oxide; trans-1,3-Dichloropropene; cis-1,3-Dichloropropene; trans-3-Chloro-2-propene-1-ol; cis-3-Chloro-2-propene-1-ol; trans-3-Chloroallyl aldehyde; trans-3-Chloroacrylic acid; cis-3-Chloroacrylic acid; 1,2-Dichloroethane; 2-Chloroethanol; Chloroacetaldehyde; Chloroacetic acid; Tetrachloroethene; Trichloroethene; trans-1,2-Dichloroethene; cis-1,2-Dichloroethene; Vinyl chloride; Trichloroethanol; TCE epoxide; Dichloroacetate; Trichloroacetate; Chloral; cis-3-Chloroallyl aldehyde; 1,1,1-Trichloroethane; 1,1-Dichloroethane; Chloroethane; Chloroethylene oxide; 2-Hydroxyethyl-CoM; 2-Chloro-2-hydroxyethyl-CoM

Related pathways
  Pyruvate metabolism; Glyoxylate and dicarboxylate metabolism; Methane metabolism
